Coenzyme A biosynthesis in Cronobacter turicensis z3032

Class: Cofactor biosynthesis. Proteins placed by automatic annotation (unreviewed entries).

Sub-pathway: CoA from (R)-pantothenate
Step 1 of 5: pantothenate kinase (EC 2.7.1.33). Genes: coaA (Ctu_02840, C9XTB9)
  (R)-pantothenate + ATP = (R)-4'-phosphopantothenate + ADP + H(+) [RHEA:16373]
Step 3 of 5: phosphopantothenoylcysteine decarboxylase (EC 4.1.1.36); phosphopantothenate--cysteine ligase (CTP) (EC 6.3.2.5). Genes: coaBC (Ctu_41440, C9Y3A2)
  N-[(R)-4-phosphopantothenoyl]-L-cysteine + H(+) = (R)-4'-phosphopantetheine + CO2 [RHEA:16793]
  (R)-4'-phosphopantothenate + L-cysteine + CTP = N-[(R)-4-phosphopantothenoyl]-L-cysteine + CMP + diphosphate + H(+) [RHEA:19397]
Step 4 of 5: pantetheine-phosphate adenylyltransferase (EC 2.7.7.3). Genes: coaD (Ctu_41390, C9Y397)
  (R)-4'-phosphopantetheine + ATP + H(+) = 3'-dephospho-CoA + diphosphate [RHEA:19801]
Step 5 of 5: dephospho-CoA kinase (EC 2.7.1.24). Genes: coaE (Ctu_07360, C9XVR0)
  3'-dephospho-CoA + ATP = ADP + CoA + H(+) [RHEA:18245]
